Chloroalkane and chloroalkene degradation in unclassified Anaeroplasmataceae (metagenomic species pangenome msp_2010)
Subsystem of Gut microbiome atlas model msp_2010, a genome-scale metabolic model of unclassified Anaeroplasmataceae (metagenomic species pangenome msp_2010). It holds 5 reactions.
The model file names no subsystems; reactions are grouped by the subsystem or pathway that their identifiers have in BiGG, VMH, KEGG or MetaCyc, so a group may be only a fragment of its pathway.

1. Chloroacetaldehyde:NAD+ oxidoreductase, EC 1.2.1.3
   H2O + NAD + 2-Chloroethanal → NADH + 2 H+ + Chloroacetic acid  (cytosol)

2. trans-3-Chloro-2-propene-1-ol:NAD+ oxidoreductase, EC 1.1.1.1
   NAD + trans-3-Chloro-2-propene-1-ol ⇌ NADH + H+ + 3-Chloroallyl aldehyde  (cytosol)

3. rxn03552, EC 1.2.1.3
   H2O + 3-Chloroallyl aldehyde → 3 H+ + trans-3-Chloroacrylic acid  (cytosol)

4. cis-3-Chloro-2-propene-1-ol:NAD+ oxidoreductase, EC 1.1.1.1
   NAD + cis-3-Chloro-2-propene-1-ol ⇌ NADH + H+ + cis-3-Chloroallyl aldehyde  (cytosol)

5. rxn06890, EC 1.2.1.3
   H2O + cis-3-Chloroallyl aldehyde → 3 H+ + cis-3-Chloroacrylic acid  (cytosol)